MapMan bin: Protein biosynthesis > ribosome biogenesis > small ribosomal subunit (SSU) > SSU proteome > component RPS12
Species: Musa acuminata
Database: MapMan bin assignment (PLAZA 5.0)
Identifier: 17.1.3.1.13
Parent bin: Protein biosynthesis > ribosome biogenesis > small ribosomal subunit (SSU) > SSU proteome

Genes assigned to this bin (6):
Ma01_g08150, Ma02_g03270, Ma02_g03280, Ma04_g38160, Ma11_g12990, Ma11_g24100
